Nitrogen metabolism - Mycolicibacter terrae
KEGG pathway mter00910
Organism: Mycolicibacter terrae (Prokaryotes > Bacteria > Actinomycetota > Mycolicibacter)
Genes are placed on KEGG's reference pathway by orthology. The organism may not use every step.
Class: Metabolism > Energy metabolism

[Dissimilatory nitrate reduction, nitrate => ammonia (module M00530, complete in this genome)]
Step 1: Nitrate => Nitrite. Nitrite + Acceptor + H2O <=> Nitrate + Reduced acceptor (R00798, EC 1.7.99.-). Catalysed by nitrate reductase / nitrite oxidoreductase, alpha subunit: narG (4434518_01099); nitrate reductase / nitrite oxidoreductase, beta subunit: narH (4434518_01100); nitrate reductase gamma subunit: narX_2 (4434518_01102). Alternatively: Nitrate + Hydroquinone <=> Nitrite + Quinone + H2O (R09497, EC 1.7.5.1). Catalysed by nitrate reductase / nitrite oxidoreductase, alpha subunit: narG; nitrate reductase / nitrite oxidoreductase, beta subunit: narH; nitrate reductase gamma subunit: narX_2.
Step 2: Nitrite => Ammonia. Ammonia + 3 NAD+ + 2 H2O <=> Nitrite + 3 NADH + 3 H+ (R00787, EC 1.7.1.15). Catalysed by nitrite reductase (NADH) large subunit: nirB (4434518_00223); nitrite reductase (NADH) small subunit: nirD (4434518_00224).

[Further reactions]
* Nitric oxide => Nitrous oxide. 2 Nitric oxide + 2 Ferrocytochrome c + 2 H+ <=> Nitrous oxide + 2 Ferricytochrome c + H2O (R00294, EC 1.7.2.5). Catalysed by nitric oxide reductase subunit B: norB (4434518_02961).
* Ammonia => L-Glutamine. ATP + L-Glutamate + Ammonia <=> ADP + Orthophosphate + L-Glutamine (R00253, EC 6.3.1.2). Catalysed by glutamine synthetase: glnA2 (4434518_01593), glnA1_1 (4434518_01609), glnA3 (4434518_02529), glnA1_2 (4434518_04115).
* L-Glutamate <=> Ammonia. L-Glutamate + NAD+ + H2O <=> 2-Oxoglutarate + Ammonia + NADH + H+ (R00243, EC 1.4.1.2). Catalysed by glutamate dehydrogenase: gdh (4434518_01322).
* L-Glutamate <=> Ammonia. L-Glutamate + NADP+ + H2O <=> 2-Oxoglutarate + Ammonia + NADPH + H+ (R00248, EC 1.4.1.13, 1.4.1.4). Catalysed by glutamate dehydrogenase (NADP+): gdhA (4434518_00922); glutamate synthase (NADPH) large chain: gltB (4434518_04114); glutamate synthase (NADPH) small chain: gltD (4434518_04113).
* L-Glutamine => L-Glutamate. 2 L-Glutamate + NADP+ <=> L-Glutamine + 2-Oxoglutarate + NADPH + H+ (R00114, EC 1.4.1.13). Catalysed by glutamate synthase (NADPH) large chain: gltB; glutamate synthase (NADPH) small chain: gltD.
* CO2 => HCO3-. HCO3- + H+ <=> CO2 + H2O (R10092, EC 4.2.1.1). Catalysed by carbonic anhydrase: 4434518_01199, 4434518_03755.
* HCO3- + Cyanate => Carbamate. Cyanate + H+ + HCO3- <=> CO2 + Carbamate (R03546, EC 4.2.1.104). Catalysed by cyanate lyase: cynS (4434518_00637).
* 2-Nitropropane => Nitrite. Ethylnitronate + Oxygen + Reduced FMN <=> Acetaldehyde + Nitrite + FMN + H2O (R00025, EC 1.13.12.16). Catalysed by nitronate monooxygenase: 4434518_02146, 4434518_02331, 4434518_02486.
* Nitrile => Ammonia. Nitrile + 2 H2O <=> Carboxylate + Ammonia (R00540, EC 3.5.5.1). Catalysed by nitrilase: nitA (4434518_00326).

[Other genes on the map]
* narK3_2 (4434518_00226): integral membrane nitrite extrusion protein NarK3 [K02575]
* narK3 (4434518_00229): integral membrane nitrite extrusion protein NarK3 [K02575]
* narU (4434518_02736): integral membrane nitrite extrusion protein NarU [K02575]

[Modules complete in this genome]
* Dissimilatory nitrate reduction, nitrate => ammonia (M00530)
